# Lysine biosynthesis - Subtercola sp. PAMC28395
KEGG pathway subt00300
Organism: Subtercola sp. PAMC28395 (Prokaryotes > Bacteria > Actinomycetota > Subtercola)
Projected from a reference pathway through KEGG orthologs, so not all of it need apply to this organism.
Class: Metabolism > Amino acid metabolism

[Lysine biosynthesis, succinyl-DAP pathway, aspartate => lysine (module M00016, complete in this genome)]
Step 1: L-Aspartate => 4-Phospho-L-aspartate. ATP + L-Aspartate <=> ADP + 4-Phospho-L-aspartate (R00480, EC 2.7.2.4). Catalysed by aspartate kinase: KPL76_05695.
Step 2: 4-Phospho-L-aspartate => L-Aspartate 4-semialdehyde. L-Aspartate 4-semialdehyde + Orthophosphate + NADP+ <=> 4-Phospho-L-aspartate + NADPH + H+ (R02291, EC 1.2.1.11). Catalysed by aspartate-semialdehyde dehydrogenase: KPL76_05705.
Step 3: L-Aspartate 4-semialdehyde => (2S,4S)-4-Hydroxy-2,3,4,5-tetrahydrodipicolinate. L-Aspartate 4-semialdehyde + Pyruvate <=> (2S,4S)-4-Hydroxy-2,3,4,5-tetrahydrodipicolinate + H2O (R10147, EC 4.3.3.7). Catalysed by 4-hydroxy-tetrahydrodipicolinate synthase: KPL76_04995, dapA (KPL76_09730).
Step 4: (2S,4S)-4-Hydroxy-2,3,4,5-tetrahydrodipicolinate => 2,3,4,5-Tetrahydrodipicolinate. 2,3,4,5-Tetrahydrodipicolinate + NAD+ + H2O <=> (2S,4S)-4-Hydroxy-2,3,4,5-tetrahydrodipicolinate + NADH + H+ (R04198, EC 1.17.1.8). Catalysed by 4-hydroxy-tetrahydrodipicolinate reductase: dapB (KPL76_12270). Alternatively: 2,3,4,5-Tetrahydrodipicolinate + NADP+ + H2O <=> (2S,4S)-4-Hydroxy-2,3,4,5-tetrahydrodipicolinate + NADPH + H+ (R04199, EC 1.17.1.8). Catalysed by 4-hydroxy-tetrahydrodipicolinate reductase: dapB.
Step 5: 2,3,4,5-Tetrahydrodipicolinate => N-Succinyl-2-L-amino-6-oxoheptanedioate. Succinyl-CoA + 2,3,4,5-Tetrahydrodipicolinate + H2O <=> CoA + N-Succinyl-2-L-amino-6-oxoheptanedioate (R04365, EC 2.3.1.117). Catalysed by 2,3,4,5-tetrahydropyridine-2,6-dicarboxylate N-succinyltransferase: dapD (KPL76_13540).
Step 6: N-Succinyl-2-L-amino-6-oxoheptanedioate <=> N-Succinyl-LL-2,6-diaminoheptanedioate. N-Succinyl-LL-2,6-diaminoheptanedioate + 2-Oxoglutarate <=> N-Succinyl-2-L-amino-6-oxoheptanedioate + L-Glutamate (R04475, EC 2.6.1.17). Catalysed by acetylornithine/N-succinyldiaminopimelate aminotransferase: KPL76_09890; N-succinyldiaminopimelate aminotransferase: KPL76_13310.
Step 7: N-Succinyl-LL-2,6-diaminoheptanedioate => LL-2,6-Diaminoheptanedioate. N-Succinyl-LL-2,6-diaminoheptanedioate + H2O <=> Succinate + LL-2,6-Diaminoheptanedioate (R02734, EC 3.5.1.18). Catalysed by succinyl-diaminopimelate desuccinylase: dapE (KPL76_13535).
Step 8: LL-2,6-Diaminoheptanedioate <=> meso-2,6-Diaminoheptanedioate (R02735, EC 5.1.1.7). Catalysed by diaminopimelate epimerase: dapF (KPL76_09785).
Step 9: meso-2,6-Diaminoheptanedioate => L-Lysine. meso-2,6-Diaminoheptanedioate <=> L-Lysine + CO2 (R00451, EC 4.1.1.20). Catalysed by diaminopimelate decarboxylase: KPL76_12780.

[Further reactions]
  2-Oxoadipate <=> L-2-Aminoadipate. L-2-Aminoadipate + 2-Oxoglutarate <=> 2-Oxoadipate + L-Glutamate (R01939, EC 2.6.1.39). Catalysed by 2-aminoadipate transaminase: KPL76_04555.
  meso-2,6-Diaminoheptanedioate => UDP-N-acetylmuramoyl-L-alanyl-gamma-D-glutamyl-meso-2,6-diaminopimelate. ATP + UDP-N-acetylmuramoyl-L-alanyl-D-glutamate + meso-2,6-Diaminoheptanedioate <=> ADP + Orthophosphate + UDP-N-acetylmuramoyl-L-alanyl-gamma-D-glutamyl-meso-2,6-diaminopimelate (R02788, EC 6.3.2.13). Catalysed by UDP-N-acetylmuramoyl-L-alanyl-D-glutamate--2,6-diaminopimelate ligase: KPL76_10500.
  UDP-N-acetylmuramoyl-L-alanyl-gamma-D-glutamyl-meso-2,6-diaminopimelate => UDP-N-acetylmuramoyl-L-alanyl-D-glutamyl-6-carboxy-L-lysyl-D-alanyl-D-alanine. ATP + UDP-N-acetylmuramoyl-L-alanyl-gamma-D-glutamyl-meso-2,6-diaminopimelate + D-Alanyl-D-alanine <=> ADP + Orthophosphate + UDP-N-acetylmuramoyl-L-alanyl-D-glutamyl-6-carboxy-L-lysyl-D-alanyl-D-alanine (R04617, EC 6.3.2.10). Catalysed by UDP-N-acetylmuramoyl-tripeptide--D-alanyl-D-alanine ligase: KPL76_10505.
  L-Homoserine <=> L-Aspartate 4-semialdehyde. L-Homoserine + NAD+ <=> L-Aspartate 4-semialdehyde + NADH + H+ (R01773, EC 1.1.1.3). Catalysed by homoserine dehydrogenase: KPL76_12775.
  L-Homoserine <=> L-Aspartate 4-semialdehyde. L-Homoserine + NADP+ <=> L-Aspartate 4-semialdehyde + NADPH + H+ (R01775, EC 1.1.1.3). Catalysed by homoserine dehydrogenase: KPL76_12775.

[Modules complete in this genome]
  Lysine biosynthesis, succinyl-DAP pathway, aspartate => lysine (M00016)
